Folate biosynthesis in Sinomicrobium kalidii HD2P242

Genome GCF_021183825.1 (Bacteroidota); 8 of 9 orthologous groups present.

- FolE, GTP cyclohydrolase I (COG0302; EC 3.5.4.16): LS482_RS00535 (WP_233029786.1, 198 aa), LS482_RS04355 (WP_233030528.1, 226 aa)
- NIF3, GTP cyclohydrolase II (COG0327; EC 3.5.4.16): LS482_RS14755 (WP_233028290.1, 371 aa)
- PhoA, Alkaline phosphatase (COG1785; EC 3.1.3.1): LS482_RS01060 (WP_233029887.1, 602 aa), LS482_RS07095 (WP_233031067.1, 378 aa), LS482_RS14010 (WP_233028141.1, 603 aa)
- FolB, Dihydroneopterin aldolase (COG1539; EC 4.1.2.25): LS482_RS09260 (WP_233031500.1, 127 aa)
- FolK, 7,8-dihydro-6-hydroxymethylpterin-pyrophosphokinase (COG0801; EC 2.7.6.3): LS482_RS13700 (WP_233028082.1, 380 aa)
- FolP, Dihydropteroate synthase (COG0294; EC 2.5.1.15): LS482_RS17735 (WP_233028849.1, 274 aa)
- FolC, Folylpolyglutamate synthase/Dihydrofolate synthase (COG0285; EC 6.3.2.12;EC 6.3.2.17): LS482_RS06525 (WP_233030948.1, 403 aa)
- FolA, Dihydrofolate reductase (COG0262; EC 1.5.1.3): LS482_RS11805 (WP_233027735.1, 162 aa), LS482_RS20255 (WP_233029391.1, 186 aa)
Not found in this genome: FolE2 (COG1469)
